Pathway: Glycosaminoglycan biosynthesis - heparan sulfate / heparin - Leguminivora glycinivorella (soybean pod borer)
KEGG pathway lgly00534
Organism: Leguminivora glycinivorella (soybean pod borer) (Eukaryotes > Animals > Insects > Lepidoptera)
Genes are placed on KEGG's reference pathway by orthology. The organism may not use every step.
Class: Metabolism > Glycan biosynthesis and metabolism

## Glycosaminoglycan biosynthesis, linkage tetrasaccharide (module M00057, complete in this genome)
1. [Protein]-L-serine => (Xyl)1 (Ser)1. UDP-D-xylose + [Protein]-L-serine <=> UDP + G00154 (R05925, EC 2.4.2.26). Catalysed by protein xylosyltransferase: oxt (125231863).
2. (Xyl)1 (Ser)1 => (Gal)1 (Xyl)1 (Ser)1. UDP-D-galactose + G00154 <=> UDP + G00155 (R05926, EC 2.4.1.133). Catalysed by xylosylprotein 4-beta-galactosyltransferase: beta4GalT7 (125238384).
3. (Gal)1 (Xyl)1 (Ser)1 => (Gal)2 (Xyl)1 (Ser)1. UDP-D-galactose + G00155 <=> UDP + G00156 (R05927, EC 2.4.1.134). Catalysed by galactosylxylosylprotein 3-beta-galactosyltransferase: beta3GalTII (125241716).
4. (Gal)2 (Xyl)1 (Ser)1 => (Gal)2 (GlcA)1 (Xyl)1 (Ser)1. UDP-D-glucuronate + G00156 <=> UDP + G00157 (R05928, EC 2.4.1.135). Catalysed by galactosylgalactosylxylosylprotein 3-beta-glucuronosyltransferase 3: GlcAT-I (125235267).

## Glycosaminoglycan biosynthesis, heparan sulfate backbone (module M00059, complete in this genome)
1. (Gal)2 (GlcA)1 (Xyl)1 (Ser)1 => (Gal)2 (GlcA)1 (GlcNAc)1 (Xyl)1 (Ser)1. UDP-N-acetyl-D-glucosamine + G00157 <=> UDP + G00162 (R05930, EC 2.4.1.223). Catalysed by alpha-1,4-N-acetylglucosaminyltransferase EXTL3: botv (125240565).
2. (Gal)2 (GlcA)1 (GlcNAc)1 (Xyl)1 (Ser)1 => (Gal)2 (GlcA)2 (GlcNAc)1 (Xyl)1 (Ser)1. UDP-D-glucuronate + G00162 <=> UDP + G00163 (R05935, EC 2.4.1.225). Catalysed by glucuronyl/N-acetylglucosaminyl transferase EXT1: ttv (125225474); glucuronyl/N-acetylglucosaminyl transferase EXT2: sotv (125229496).
3. (Gal)2 (GlcA)2 (GlcNAc)1 (Xyl)1 (Ser)1 => (Gal)2 (GlcA)2 (GlcNAc)2 (Xyl)1 (Ser)1. UDP-N-acetyl-D-glucosamine + G00163 <=> UDP + G00164 (R05936, EC 2.4.1.224). Catalysed by alpha-1,4-N-acetylglucosaminyltransferase EXTL3: botv.

## Further reactions
* G00164 + UDP-D-glucuronate <=> G00165 + UDP (R10138, EC 2.4.1.225). Catalysed by glucuronyl/N-acetylglucosaminyl transferase EXT1: ttv; glucuronyl/N-acetylglucosaminyl transferase EXT2: sotv.
* G00165 + UDP-N-acetyl-D-glucosamine <=> G13062 + UDP (R10139, EC 2.4.1.224). Catalysed by glucuronyl/N-acetylglucosaminyl transferase EXT1: ttv; glucuronyl/N-acetylglucosaminyl transferase EXT2: sotv.

## Other genes on the map
* sfl (125226699): bifunctional heparan sulfate N-deacetylase/N-sulfotransferase isoform X1 [K02577; EC 3.5.1.-, 2.8.2.8]
* Hsepi (125228373): D-glucuronyl C5-epimerase [K01793; EC 5.1.3.17]
* Hs2st (125227415): heparin sulfate O-sulfotransferase [K02513; EC 2.8.2.-]
* Hs6st (125240598): heparan-sulfate 6-O-sulfotransferase 2 [K02514; EC 2.8.2.-]
* Hs3st-B (125233452): heparan sulfate glucosamine 3-O-sulfotransferase 3A1 [K07809; EC 2.8.2.30]
* Hs3st-A (125227841): LOW QUALITY PROTEIN: heparan sulfate glucosamine 3-O-sulfotransferase 5 [K08104; EC 2.8.2.23]

## Modules complete in this genome
* Glycosaminoglycan biosynthesis, linkage tetrasaccharide (M00057)
* Glycosaminoglycan biosynthesis, heparan sulfate backbone (M00059)
